L-valine biosynthesis in Novosphingobium resinovorum

Class: Amino-acid biosynthesis. Proteins placed by automatic annotation (unreviewed entries).

Sub-pathway: L-valine from pyruvate
Step 1 of 4: acetolactate synthase (EC 2.2.1.6). Genes: BES08_04370 (A0A031K0F6), BES08_04365 (A0A1D8A8S5)
  2 pyruvate + H(+) = (2S)-2-acetolactate + CO2 [RHEA:25249]
Step 2 of 4: ketol-acid reductoisomerase (NADP(+)) (EC 1.1.1.86); ketol-acid reductoisomerase [NAD(P)(+)] (EC 1.1.1.383). Genes: ilvC (BES08_04375, A0A031K2I6)
  (2R)-2,3-dihydroxy-3-methylbutanoate + NADP(+) = (2S)-2-acetolactate + NADPH + H(+) [RHEA:22068]
  (2R,3R)-2,3-dihydroxy-3-methylpentanoate + NADP(+) = (S)-2-ethyl-2-hydroxy-3-oxobutanoate + NADPH + H(+) [RHEA:13493]
Step 3 of 4: dihydroxy-acid dehydratase (EC 4.2.1.9). Genes: ilvD (BES08_01990, A0A031K5X3)
  (2R,3R)-2,3-dihydroxy-3-methylpentanoate = (S)-3-methyl-2-oxopentanoate + H2O [RHEA:27694]
  (2R)-2,3-dihydroxy-3-methylbutanoate = 3-methyl-2-oxobutanoate + H2O [RHEA:24809]
Step 4 of 4: branched-chain-amino-acid transaminase (EC 2.6.1.42). Genes: BES08_08080 (A0A1D8A3K6)
  L-valine + 2-oxoglutarate = 3-methyl-2-oxobutanoate + L-glutamate [RHEA:24813]
  L-leucine + 2-oxoglutarate = 4-methyl-2-oxopentanoate + L-glutamate [RHEA:18321]
  L-isoleucine + 2-oxoglutarate = (S)-3-methyl-2-oxopentanoate + L-glutamate [RHEA:24801]
